Sulfur relay system - Methyloligella sp. GL2
KEGG pathway metg04122
Organism: Methyloligella sp. GL2 (Prokaryotes > Bacteria > Alphaproteobacteria > Methyloligella)
Derived from the reference map by orthology, which does not show that the pathway is active here.
Class: Genetic Information Processing > Folding, sorting and degradation

Ubiquitin and ubiquitin-like proteins (Ubls) are signalling messengers that control many cellular functions, such as cell proliferation, apoptosis, and DNA repair. It is suggested that Ub-protein modification evolved from prokaryotic sulfurtransfer systems. Molybdenum cofactor (Moco) and thiamin are sulfur-containing cofactors whose biosynthesis includes a key sulfur transfer step that uses unique sulfur carrier proteins, MoaD and ThiS. Ubiquitin, MoaD, and ThiS are all structurally related proteins whose C-termini are activated through adenylation by homologous E1-like enzymes. s2T biosynthesis may share similar chemistry with Moco and thiamin synthesis. In Saccharomyces cerevisiae, Urm1 and Uba4 function as part of a ubl protein conjugation system, though they have sequence homology to bacterial sulfur-transfer enzymes and the ability to function in sulfur transfer.

Interactions and regulation (reference wiring, genes placed by orthology)
- Key: -> activation, -| inhibition, => induced expression, =| repressed expression, --- binding, -+- dissociation, ..> indirect effect, -/- lost interaction, ... state change.
- HT051_10315 [iscS] -> sseA
- moaD --- moeB
- moaD -> HT051_06020 [MOCS2B]
- HT051_10315 [iscS] -> moeB

Genes
- HT051_10315: cysteine desulfurase [K04487; EC 2.8.1.7]
- sseA (HT051_08915): 3-mercaptopyruvate sulfurtransferase [K01011; EC 2.8.1.1, 2.8.1.2]
- mnmA (HT051_05345): tRNA 2-thiouridine(34) synthase MnmA [K00566; EC 2.8.1.13]
- HT051_06020: molybdenum cofactor biosynthesis protein MoaE [K03635; EC 2.8.1.12]
- moaA (HT051_14345): GTP 3',8-cyclase MoaA [K03639; EC 4.1.99.22]
- moaD (HT051_06025): molybdopterin converting factor subunit 1 [K03636]
- moeB (HT051_14980): molybdopterin-synthase adenylyltransferase MoeB [K21029; EC 2.7.7.80]
- moaC (HT051_08645): cyclic pyranopterin monophosphate synthase MoaC [K03637; EC 4.6.1.17]
- moaB (HT051_13095): molybdenum cofactor biosynthesis protein B [K03638; EC 2.7.7.75]
- thiS (HT051_04305): sulfur carrier protein ThiS [K03154]
